Spermidine biosynthesis in Sulfuritalea hydrogenivorans sk43H

Class: Amine and polyamine biosynthesis. Proteins placed by automatic annotation (unreviewed entries).

Sub-pathway: spermidine from putrescine
Step 1 of 1: spermidine synthase (EC 2.5.1.16). Genes: speE (SUTH_00036, W0SA58)
  S-adenosyl 3-(methylsulfanyl)propylamine + putrescine = S-methyl-5'-thioadenosine + spermidine + H(+) [RHEA:12721]
